Pathway: Fatty acid degradation - Brevibacterium spongiae
KEGG pathway bspo00071
Organism: Brevibacterium spongiae (Prokaryotes > Bacteria > Actinomycetota > Brevibacterium)
Derived from the reference map by orthology, which does not show that the pathway is active here.
Class: Metabolism > Lipid metabolism

## beta-Oxidation (module M00087, complete in this genome)
Step 1: Palmitoyl-CoA => trans-Hexadec-2-enoyl-CoA. Palmitoyl-CoA + FAD <=> trans-Hexadec-2-enoyl-CoA + FADH2 (R01279, EC 1.3.3.6, 1.3.8.7, 1.3.8.8). Catalysed by acyl-CoA oxidase: L1F31_09660; acyl-CoA dehydrogenase: L1F31_06665, L1F31_11920; long-chain-acyl-CoA dehydrogenase: L1F31_03390.
Step 2: trans-Hexadec-2-enoyl-CoA <=> (S)-3-Hydroxyhexadecanoyl-CoA. (S)-3-Hydroxyhexadecanoyl-CoA <=> trans-Hexadec-2-enoyl-CoA + H2O (R04738, EC 4.2.1.17). Catalysed by enoyl-CoA hydratase: L1F31_06205; 3-hydroxyacyl-CoA dehydrogenase / enoyl-CoA hydratase / 3-hydroxybutyryl-CoA epimerase: L1F31_05150.
Step 3: (S)-3-Hydroxyhexadecanoyl-CoA <=> 3-Oxopalmitoyl-CoA. (S)-3-Hydroxyhexadecanoyl-CoA + NAD+ <=> 3-Oxopalmitoyl-CoA + NADH + H+ (R04737, EC 1.1.1.35). Catalysed by 3-hydroxyacyl-CoA dehydrogenase / enoyl-CoA hydratase / 3-hydroxybutyryl-CoA epimerase: L1F31_05150.
Step 4: 3-Oxopalmitoyl-CoA <=> Tetradecanoyl-CoA + Acetyl-CoA. Tetradecanoyl-CoA + Acetyl-CoA <=> CoA + 3-Oxopalmitoyl-CoA (R03991, EC 2.3.1.16). Catalysed by acetyl-CoA acyltransferase: L1F31_11050.
Step 5: Tetradecanoyl-CoA => trans-Tetradec-2-enoyl-CoA. Tetradecanoyl-CoA + FAD <=> trans-Tetradec-2-enoyl-CoA + FADH2 (R03990, EC 1.3.3.6, 1.3.8.7, 1.3.8.8). Catalysed by acyl-CoA oxidase: L1F31_09660; acyl-CoA dehydrogenase: L1F31_06665, L1F31_11920; long-chain-acyl-CoA dehydrogenase: L1F31_03390.
Step 6: trans-Tetradec-2-enoyl-CoA <=> (S)-3-Hydroxytetradecanoyl-CoA. (S)-3-Hydroxytetradecanoyl-CoA <=> trans-Tetradec-2-enoyl-CoA + H2O (R04740, EC 4.2.1.17). Catalysed by enoyl-CoA hydratase: L1F31_06205; 3-hydroxyacyl-CoA dehydrogenase / enoyl-CoA hydratase / 3-hydroxybutyryl-CoA epimerase: L1F31_05150.
Step 7: (S)-3-Hydroxytetradecanoyl-CoA <=> 3-Oxotetradecanoyl-CoA. (S)-3-Hydroxytetradecanoyl-CoA + NAD+ <=> 3-Oxotetradecanoyl-CoA + NADH (R04739, EC 1.1.1.35). Catalysed by 3-hydroxyacyl-CoA dehydrogenase / enoyl-CoA hydratase / 3-hydroxybutyryl-CoA epimerase: L1F31_05150.
Step 8: 3-Oxotetradecanoyl-CoA <=> Lauroyl-CoA + Acetyl-CoA. Lauroyl-CoA + Acetyl-CoA <=> CoA + 3-Oxotetradecanoyl-CoA (R03858, EC 2.3.1.16). Catalysed by acetyl-CoA acyltransferase: L1F31_11050.
Step 9: Lauroyl-CoA => 2-trans-Dodecenoyl-CoA. Lauroyl-CoA + FAD <=> 2-trans-Dodecenoyl-CoA + FADH2 (R03857, EC 1.3.3.6, 1.3.8.7, 1.3.8.8). Catalysed by acyl-CoA oxidase: L1F31_09660; acyl-CoA dehydrogenase: L1F31_06665, L1F31_11920; long-chain-acyl-CoA dehydrogenase: L1F31_03390.
Step 10: 2-trans-Dodecenoyl-CoA <=> (S)-3-Hydroxydodecanoyl-CoA. (S)-3-Hydroxydodecanoyl-CoA <=> 2-trans-Dodecenoyl-CoA + H2O (R04170, EC 4.2.1.17). Catalysed by enoyl-CoA hydratase: L1F31_06205; 3-hydroxyacyl-CoA dehydrogenase / enoyl-CoA hydratase / 3-hydroxybutyryl-CoA epimerase: L1F31_05150.
Step 11: (S)-3-Hydroxydodecanoyl-CoA <=> 3-Oxododecanoyl-CoA. (S)-3-Hydroxydodecanoyl-CoA + NAD+ <=> 3-Oxododecanoyl-CoA + NADH + H+ (R04741, EC 1.1.1.35). Catalysed by 3-hydroxyacyl-CoA dehydrogenase / enoyl-CoA hydratase / 3-hydroxybutyryl-CoA epimerase: L1F31_05150.
Step 12: 3-Oxododecanoyl-CoA <=> Decanoyl-CoA + Acetyl-CoA. Decanoyl-CoA + Acetyl-CoA <=> CoA + 3-Oxododecanoyl-CoA (R04742, EC 2.3.1.16). Catalysed by acetyl-CoA acyltransferase: L1F31_11050.
Step 13: Decanoyl-CoA => trans-Dec-2-enoyl-CoA. Decanoyl-CoA + FAD <=> trans-Dec-2-enoyl-CoA + FADH2 (R04754, EC 1.3.3.6, 1.3.8.7, 1.3.8.8). Catalysed by acyl-CoA oxidase: L1F31_09660; acyl-CoA dehydrogenase: L1F31_06665, L1F31_11920; long-chain-acyl-CoA dehydrogenase: L1F31_03390.
Step 14: trans-Dec-2-enoyl-CoA <=> (S)-Hydroxydecanoyl-CoA. (S)-Hydroxydecanoyl-CoA <=> trans-Dec-2-enoyl-CoA + H2O (R04744, EC 4.2.1.17). Catalysed by enoyl-CoA hydratase: L1F31_06205; 3-hydroxyacyl-CoA dehydrogenase / enoyl-CoA hydratase / 3-hydroxybutyryl-CoA epimerase: L1F31_05150.
Step 15: (S)-Hydroxydecanoyl-CoA <=> 3-Oxodecanoyl-CoA. Reaction R04743. No gene is listed for this step.
Step 16: 3-Oxodecanoyl-CoA <=> Octanoyl-CoA + Acetyl-CoA. Octanoyl-CoA + Acetyl-CoA <=> CoA + 3-Oxodecanoyl-CoA (R03778, EC 2.3.1.16). Catalysed by acetyl-CoA acyltransferase: L1F31_11050.
Step 17: Octanoyl-CoA => trans-Oct-2-enoyl-CoA. Octanoyl-CoA + FAD <=> trans-Oct-2-enoyl-CoA + FADH2 (R03777, EC 1.3.3.6, 1.3.8.7, 1.3.8.8). Catalysed by acyl-CoA oxidase: L1F31_09660; acyl-CoA dehydrogenase: L1F31_06665, L1F31_11920; long-chain-acyl-CoA dehydrogenase: L1F31_03390.
Step 18: trans-Oct-2-enoyl-CoA <=> (S)-3-Hydroxyoctanoyl-CoA. (S)-3-Hydroxyoctanoyl-CoA <=> trans-Oct-2-enoyl-CoA + H2O (R04746, EC 4.2.1.17). Catalysed by enoyl-CoA hydratase: L1F31_06205; 3-hydroxyacyl-CoA dehydrogenase / enoyl-CoA hydratase / 3-hydroxybutyryl-CoA epimerase: L1F31_05150.
Step 19: (S)-3-Hydroxyoctanoyl-CoA <=> 3-Oxooctanoyl-CoA. (S)-3-Hydroxyoctanoyl-CoA + NAD+ <=> 3-Oxooctanoyl-CoA + NADH + H+ (R04745, EC 1.1.1.35). Catalysed by 3-hydroxyacyl-CoA dehydrogenase / enoyl-CoA hydratase / 3-hydroxybutyryl-CoA epimerase: L1F31_05150.
Step 20: 3-Oxooctanoyl-CoA <=> Hexanoyl-CoA + Acetyl-CoA. Hexanoyl-CoA + Acetyl-CoA <=> CoA + 3-Oxooctanoyl-CoA (R04747, EC 2.3.1.16). Catalysed by acetyl-CoA acyltransferase: L1F31_11050.
Step 21: Hexanoyl-CoA => trans-Hex-2-enoyl-CoA. Hexanoyl-CoA + FAD <=> trans-Hex-2-enoyl-CoA + FADH2 (R04751, EC 1.3.3.6, 1.3.8.7, 1.3.8.8). Catalysed by acyl-CoA oxidase: L1F31_09660; acyl-CoA dehydrogenase: L1F31_06665, L1F31_11920; long-chain-acyl-CoA dehydrogenase: L1F31_03390.
Step 22: trans-Hex-2-enoyl-CoA <=> (S)-Hydroxyhexanoyl-CoA. (S)-Hydroxyhexanoyl-CoA <=> trans-Hex-2-enoyl-CoA + H2O (R04749, EC 4.2.1.17). Catalysed by enoyl-CoA hydratase: L1F31_06205; 3-hydroxyacyl-CoA dehydrogenase / enoyl-CoA hydratase / 3-hydroxybutyryl-CoA epimerase: L1F31_05150.
Step 23: (S)-Hydroxyhexanoyl-CoA <=> 3-Oxohexanoyl-CoA. (S)-Hydroxyhexanoyl-CoA + NAD+ <=> 3-Oxohexanoyl-CoA + NADH + H+ (R04748, EC 1.1.1.35). Catalysed by 3-hydroxyacyl-CoA dehydrogenase / enoyl-CoA hydratase / 3-hydroxybutyryl-CoA epimerase: L1F31_05150.
Step 24: 3-Oxohexanoyl-CoA <=> Butanoyl-CoA + Acetyl-CoA. Acetyl-CoA + Butanoyl-CoA <=> CoA + 3-Oxohexanoyl-CoA (R01177, EC 2.3.1.16, 2.3.1.9). Catalysed by acetyl-CoA C-acetyltransferase: L1F31_01035, L1F31_01950, L1F31_05145, L1F31_08400, L1F31_09650, L1F31_11050.
Step 25: Butanoyl-CoA => Crotonoyl-CoA. Butanoyl-CoA + FAD <=> FADH2 + Crotonoyl-CoA (R01175, EC 1.3.3.6, 1.3.8.7). Catalysed by acyl-CoA oxidase: L1F31_09660; acyl-CoA dehydrogenase: L1F31_06665, L1F31_11920.
Step 26: Crotonoyl-CoA <=> (S)-3-Hydroxybutanoyl-CoA. (S)-3-Hydroxybutanoyl-CoA <=> Crotonoyl-CoA + H2O (R03026, EC 4.2.1.17). Catalysed by enoyl-CoA hydratase: L1F31_06205; 3-hydroxyacyl-CoA dehydrogenase / enoyl-CoA hydratase / 3-hydroxybutyryl-CoA epimerase: L1F31_05150.
Step 27: (S)-3-Hydroxybutanoyl-CoA <=> Acetoacetyl-CoA. (S)-3-Hydroxybutanoyl-CoA + NAD+ <=> Acetoacetyl-CoA + NADH + H+ (R01975, EC 1.1.1.35). Catalysed by 3-hydroxyacyl-CoA dehydrogenase / enoyl-CoA hydratase / 3-hydroxybutyryl-CoA epimerase: L1F31_05150.
Step 28: Acetoacetyl-CoA <=> Acetyl-CoA. 2 Acetyl-CoA <=> CoA + Acetoacetyl-CoA (R00238, EC 2.3.1.16, 2.3.1.9). Catalysed by acetyl-CoA C-acetyltransferase: L1F31_01035, L1F31_01950, L1F31_05145, L1F31_08400, L1F31_09650, L1F31_11050.

## Further reactions
* Hexadecanoic acid <=> Palmitoyl-CoA. ATP + Hexadecanoic acid + CoA <=> AMP + Palmitoyl-CoA + Diphosphate (R01280, EC 6.2.1.3). Catalysed by long-chain-fatty-acid---CoA ligase: L1F31_06660, L1F31_10465.
* (S)-3-Hydroxybutanoyl-CoA <=> (R)-3-Hydroxybutanoyl-CoA (R03276, EC 5.1.2.3). Catalysed by 3-hydroxyacyl-CoA dehydrogenase / enoyl-CoA hydratase / 3-hydroxybutyryl-CoA epimerase: L1F31_05150.
* Glutaryl-CoA => Crotonoyl-CoA. Glutaryl-CoA + FAD <=> FADH2 + Crotonoyl-CoA + CO2 (R02487, EC 1.3.8.6). Catalysed by glutaryl-CoA dehydrogenase: L1F31_04000, L1F31_12065.
* Primary alcohol <=> Aldehyde. Primary alcohol + NAD+ <=> Aldehyde + NADH + H+ (R00623, EC 1.1.1.1). Catalysed by alcohol dehydrogenase: L1F31_12430; alcohol dehydrogenase, propanol-preferring: L1F31_01640, adhP (L1F31_05855), L1F31_12430.
* Aldehyde <=> Fatty acid. Aldehyde + NAD+ + H2O <=> Fatty acid + NADH + H+ (R00631, EC 1.2.1.3). Catalysed by aldehyde dehydrogenase (NAD+): L1F31_03800, L1F31_06775, L1F31_15285.
* Oxidized rubredoxin => Reduced rubredoxin. 2 Reduced rubredoxin + NAD+ + H+ <=> 2 Oxidized rubredoxin + NADH (R02000, EC 1.18.1.3). Catalysed by 3-phenylpropionate/trans-cinnamate dioxygenase ferredoxin reductase component: L1F31_02890, L1F31_06765, L1F31_08695.

## Compounds on the reference map, across all species
CoA; Acetyl-CoA; Aldehyde; Butanoyl-CoA; Palmitoyl-CoA; Fatty acid; Primary alcohol; Acyl-carrier protein; Hexadecanoic acid; Acetoacetyl-CoA; Reduced rubredoxin; Oxidized rubredoxin; Glutarate; Hexadecanal; Glutaryl-CoA; Long-chain fatty acid; 1-Hexadecanol; Crotonoyl-CoA; (S)-3-Hydroxybutanoyl-CoA; Alkane; Lauroyl-CoA; Octanoyl-CoA; Tetradecanoyl-CoA; L-Palmitoylcarnitine; 2-trans-Dodecenoyl-CoA; omega-Hydroxy fatty acid; (R)-3-Hydroxybutanoyl-CoA; alpha-Hydroxy fatty acid; (S)-3-Hydroxyhexadecanoyl-CoA; 3-Oxopalmitoyl-CoA; (S)-3-Hydroxytetradecanoyl-CoA; 3-Oxotetradecanoyl-CoA; (S)-3-Hydroxydodecanoyl-CoA; 3-Oxododecanoyl-CoA; (S)-Hydroxydecanoyl-CoA; 3-Oxodecanoyl-CoA; (S)-3-Hydroxyoctanoyl-CoA; 3-Oxooctanoyl-CoA; (S)-Hydroxyhexanoyl-CoA; 3-Oxohexanoyl-CoA; Hexanoyl-CoA; trans-Hex-2-enoyl-CoA; trans-Hexadec-2-enoyl-CoA; trans-Tetradec-2-enoyl-CoA; Decanoyl-CoA; trans-Dec-2-enoyl-CoA; trans-Oct-2-enoyl-CoA; trans,cis-Lauro-2,6-dienoyl-CoA; cis,cis-3,6-Dodecadienoyl-CoA; Long-chain acyl-[acyl-carrier protein]

## Modules complete in this genome
* beta-Oxidation, acyl-CoA synthesis (M00086)
* beta-Oxidation (M00087)

## Related pathways
* Citrate cycle (TCA cycle); Fatty acid biosynthesis; Glycerolipid metabolism; Glyoxylate and dicarboxylate metabolism; Butanoate metabolism
